A KEGG organism pathway
Organism: Pandoraea pnomenusa RB38 (Prokaryotes > Bacteria > Betaproteobacteria > Pandoraea)
Genes are placed on KEGG's reference pathway by orthology. The organism may not use every step.

[Interactions and regulation (reference wiring, genes placed by orthology)]
- DA70_13920 [ptsI] activates DA70_13925 [ptsH] by phosphorylation.
- DA70_13925 [ptsH] activates DA70_13930 [manXa] by phosphorylation.
- DA70_13930 [manXa] is linked to D-Mannose 6-phosphate (relation type not given).
- D-Mannose is linked to DA70_13930 [manXa] (relation type not given).
- Nitrogen is linked to DA70_13595 [ptsN] (relation type not given).

[Genes]
- DA70_13920: phosphoenolpyruvate--protein phosphotransferase [K08483; EC 2.7.3.9]
- DA70_13925: phosphocarrier protein HPr [K02784]
- DA70_13930: PTS sugar transporter subunit IIB [K02793; EC 2.7.1.191]
- DA70_13595: PTS sugar transporter subunit IIA [K02806; EC 2.7.1.-]

Name of this pathway: Phosphotransferase system (PTS) - Pandoraea pnomenusa RB38
KEGG pathway ppno02060
Class: Environmental Information Processing > Membrane transport
